Lipoprotein biosynthesis (signal peptide cleavage) in Cryobacterium glaciale

Class: Protein modification. Proteins placed by automatic annotation (unreviewed entries).

Other members. Genes: lspA (E3O06_15380, A0A4R8UQB5)
